UMP biosynthesis via de novo pathway in Bradyrhizobium pachyrhizi

Class: Pyrimidine metabolism. Proteins placed by automatic annotation (unreviewed entries).

Sub-pathway: (S)-dihydroorotate from bicarbonate
Step 1 of 3: carbamoyl-phosphate synthase (glutamine-hydrolyzing) (EC 6.3.5.5); glutaminase (EC 3.5.1.2). Genes: carA (GPL21_25795, A0A844SX98)
  hydrogencarbonate + L-glutamine + 2 ATP + H2O = carbamoyl phosphate + L-glutamate + 2 ADP + phosphate + 2 H(+) [RHEA:18633]
  L-glutamine + H2O = L-glutamate + NH4(+) [RHEA:15889]
Step 1 of 3: carbamoyl-phosphate synthase (glutamine-hydrolyzing) (EC 6.3.5.5); carbamoyl-phosphate synthase (ammonia) (EC 6.3.4.16). Genes: carB (GPL21_25830, A0A844T1H9)
  hydrogencarbonate + L-glutamine + 2 ATP + H2O = carbamoyl phosphate + L-glutamate + 2 ADP + phosphate + 2 H(+) [RHEA:18633]
  hydrogencarbonate + NH4(+) + 2 ATP = carbamoyl phosphate + 2 ADP + phosphate + 2 H(+) [RHEA:18029]
Step 2 of 3: aspartate carbamoyltransferase (EC 2.1.3.2). Genes: pyrB (GPL21_02795, A0A0R3BTF1)
  carbamoyl phosphate + L-aspartate = N-carbamoyl-L-aspartate + phosphate + H(+) [RHEA:20013]

Sub-pathway: orotate from (S)-dihydroorotate (quinone route)
Step 1 of 1: dihydroorotate dehydrogenase (quinone) (EC 1.3.5.2). Genes: pyrD (GPL21_06695, A0A844SGW2)
  (S)-dihydroorotate + a quinone = orotate + a quinol [RHEA:30187]

Sub-pathway: UMP from orotate
Step 1 of 2: orotate phosphoribosyltransferase (EC 2.4.2.10). Genes: pyrE (GPL21_13720, A0A844SG29)
  orotidine 5'-phosphate + diphosphate = orotate + 5-phospho-alpha-D-ribose 1-diphosphate [RHEA:10380]
Step 2 of 2: orotidine-5'-phosphate decarboxylase (EC 4.1.1.23). Genes: pyrF (GPL21_09795, A0A844SHY1)
  orotidine 5'-phosphate + H(+) = UMP + CO2 [RHEA:11596]
